DNA damage response > homologous recombination repair (HR) > single-strand annealing (SSA) pathway > protein factor (RAD51D)
Oryza sativa Japonica Group, MapMan bin assignment (MapMan store resource 541)

Identifier: 14.3.6.2
Parent bin: DNA damage response > homologous recombination repair (HR) > single-strand annealing (SSA) pathway

Genes assigned to this bin (1):
- LOC4346376 (DNA repair protein RAD51 homolog 4)
